# External stimuli response > light > UV-A/blue light > PLP-mediated photoperception

Organism: Cucumis sativus
Source: MapMan bin assignment (MapMan store resource 536)

External stimuli response > light > UV-A/blue light > PLP-mediated photoperception > photoreceptor (PLP) (1):
csav3_5g032360

Identifier: 26.1.2.4
Parent bin: External stimuli response > light > UV-A/blue light
Child terms with annotated genes: External stimuli response > light > UV-A/blue light > PLP-mediated photoperception > photoreceptor (PLP) (1)
